MapMan bin: Coenzyme metabolism > tetrahydrofolate metabolism > pterin biosynthesis
Species: Populus trichocarpa
Database: MapMan bin assignment (PLAZA 5.0)
Identifier: 7.5.2
Parent bin: Coenzyme metabolism > tetrahydrofolate metabolism
Child terms with annotated genes: Coenzyme metabolism > tetrahydrofolate metabolism > pterin biosynthesis > GTP-cyclohydrolase (GCH1) (2); Coenzyme metabolism > tetrahydrofolate metabolism > pterin biosynthesis > Nudix-type hydrolase (2); Coenzyme metabolism > tetrahydrofolate metabolism > pterin biosynthesis > dihydroneopterin aldolase (1)

Coenzyme metabolism > tetrahydrofolate metabolism > pterin biosynthesis > GTP-cyclohydrolase (GCH1) (2):
LOC7455706, LOC7471167

Coenzyme metabolism > tetrahydrofolate metabolism > pterin biosynthesis > Nudix-type hydrolase (2):
LOC7483919, LOC7485948

Coenzyme metabolism > tetrahydrofolate metabolism > pterin biosynthesis > dihydroneopterin aldolase (1):
- LOC7488077 (dihydroneopterin aldolase 2)
